Organism: Hoeflea sp. IMCC20628, genome GCF_001011155.1 (Alphaproteobacteria); 5 of 7 orthologous groups of one pathway present.

- NqrA, Na+-transporting NADH:ubiquinone oxidoreductase, subunit NqrA (COG1726; EC 7.2.1.1): IMCC20628_RS01295 (WP_047032155.1, 423 aa)
- NqrC, Na+-transporting NADH:ubiquinone oxidoreductase, subunit NqrC (COG2869; EC 7.2.1.1): IMCC20628_RS01305 (WP_047028693.1, 266 aa)
- NqrD, Na+-transporting NADH:ubiquinone oxidoreductase, subunit NqrD (COG1347; EC 7.2.1.1): IMCC20628_RS01310 (WP_047028694.1, 217 aa)
- NqrE, Na+-transporting NADH:ubiquinone oxidoreductase, subunit NqrE (COG2209; EC 7.2.1.1): IMCC20628_RS01315 (WP_047028695.1, 199 aa)
- NqrF, Na+-transporting NADH:ubiquinone oxidoreductase, subunit NqrF (COG2871; EC 7.2.1.1): IMCC20628_RS01320 (WP_047028696.1, 406 aa)
Not found in this genome: NqrB (COG1805), NqrM (COG2991)

Pathway or system: Na+-translocating NADH dehydrogenase.
